Pathway: glycine, serine and threonine metabolic pathway
Species: Rattus rattus
Database: Rat Genome Database Pathway Ontology annotations
Description: Those metabolic reactions involved in the synthesis of glycine, serine and threonine and which are intimately connected with serine being synthesized from glycine and threonine.
Identifier: PW:0000047
Parent terms: is a amino acid metabolic pathway (KEGG)
Evidence codes: ISO sequence orthology

Genes annotated directly (1):
- Shmt2 (serine hydroxymethyltransferase 2): ISO PMID:15671219; ISO PMID:3110140
